MapMan bin: Protein biosynthesis > ribosome biogenesis > small ribosomal subunit (SSU) > SSU proteome > component eS26
Species: Chenopodium quinoa
Database: MapMan bin assignment (MapMan store resource 546)
Identifier: 17.1.3.1.28
Parent bin: Protein biosynthesis > ribosome biogenesis > small ribosomal subunit (SSU) > SSU proteome

Genes assigned to this bin (4):
aur62006375-ra aur62024916-ra aur62029708-ra aur62030628-ra
